A6K295
Organism: Rattus norvegicus (translated from human by orthology)
Identifier: A6K295

Regulation collected from pathway and interaction resources:
- Ccnd3 activates A6K295 [BioGRID, Cui2007, HINT, HPRD, HuRI, IntAct, Lit-BM-17, NetPath, SPIKE, Wang; PMID 8114739, 16096642, 17517622, 29997244, 30217970, 32707033, 33961781, 34591612, 9447971, 11360184, 15232106, 21516116, 25416956, 27107012, 31515488, 32296183, 32814053, 16782892, 23602568, 26186194, 9716181, 10477583, 16713569]
- Cdkn2b (Cyclin-dependent kinase 4 inhibitor B) inhibits (majority of sources) or activates A6K295 [BioGRID, Cui2007, DIP, HINT, HPRD, HuRI, IntAct, Lit-BM-17, SIGNOR, SPIKE, Wang; PMID 11739795, 9751050, 10022865, 10491434, 11556834, 17881001, 17909018, 17955473, 23602568, 24855949, 26578655, 32707033, 33961781, 35271311, 9380698, 15232106, 25416956, 32296183, 26186194, 16161044, 8891723, 16915296, 16713569]
- A6JYZ6 activates (majority of sources) or inhibits A6K295 [BioGRID, HINT, HPRD, HuRI, IntAct, Lit-BM-17, SIGNOR, SPIKE, Wang; PMID 11124804, 12370184, 10022865, 17353931, 18394558, 25502805, 25910212, 32707033, 33961781, 8001816, 8840966, 25416956, 27107012, 31515488, 32296183, 23602568, 26186194, 8891723, 16915296, 16713569]
- Ccnd1 activates A6K295 [HINT, HPRD, IntAct, Lit-BM-17, SPIKE, Wang; PMID 10580009, 11739795, 12867429, 16096642, 17517622, 19075005, 24855949, 33961781, 34591642, 9447971, 15232106, 11160398, 11360184, 9178893, 16713569]
- Cdk7 acts on A6K295 [ACSN, Kinexus, PhosphoPoint, PhosphoSite, REACH, Sparser, iPTMnet; PMID 11900249, 12459251, 12648680, 15703371, 16697054, 16782892, 17386261, 17884153, 19667075, 19809470, 19847258, 7533895, 15664993]
- Gsk3b inhibits A6K295 [ACSN, Wang; PMID 10385618, 10486203, 11124803, 11152665, 12459251, 12615961, 12969793, 14536078, 16039586, 16732330, 18167338, 19757160, 20537194]
- Cdkn2d activates (majority of sources) or inhibits A6K295 [BioGRID, DIP, HINT, HPRD, HuRI, IntAct, Lit-BM-17, SPIKE, Wang; PMID 9751051, 9751050, 10022865, 33961781, 25416956, 27107012, 31515488, 32296183, 23602568, 26186194, 16915296, 16713569]
- A6I3C9 activates A6K295 [ACSN, Cui2007, SIGNOR, Wang; PMID 1075565, 15279786, 17303408, 17568790, 17660363, 18073536, 18590585, 18786381, 7575488, 23429262]
- Cdkn1b inhibits A6K295 [HINT, IntAct, Lit-BM-17, Wang; PMID 33961781, 34591612, 25241761, 11360184, 16782892, 18615582, 21439954]
- A0A8I5ZPI7 activates A6K295 [HINT, NetPath, SPIKE, Wang; PMID 30217970, 33961781, 9447971, 10477583, 16713569, 17517622]
- A0A0G2K2H2 inhibits A6K295 [HINT, HPRD, IntAct, Lit-BM-17, SIGNOR, SPIKE, Wang; PMID 33961781, 15232106, 20102411, 7626805, 16713569]
- Pcna (DNA sliding clamp PCNA) inhibits A6K295 [HINT, HPRD, SPIKE, Wang; PMID 33961781, 9667749, 16713569]
- Ppm1b acts on A6K295 [DEPOD, HPRD, SPIKE; PMID 10934208, 16713569]
- Runx1 inhibits A6K295 [HPRD, IntAct, Lit-BM-17, SPIKE, Wang; PMID 17431401, 25241761]
- Creb1 (Cyclic AMP-responsive element-binding protein 1) activates A6K295 [SPIKE; PMID 20864035]
- Myc (Myc proto-oncogene protein) activates A6K295 [HINT, Wang; PMID 22094256]
- Ppm1a acts on A6K295 [DEPOD; PMID 10934208]
- Signalling regulators without a cited paper, each activates A6K295: A6HJ62, A6IUK8, Cd40, Max, Smurf1, Stat5b, Trim25 [Wang]; Dyrk2 [PhosphoNetworks, Wang]
- Signalling regulators without a cited paper, each inhibits A6K295: Ccna2 [Cui2007, Wang]; Cdkn1c, Tnf [Wang]
- A6ILF7 represses transcription of A6K295 [DoRothEA-A, ExTRI, HTRI, HTRIdb, NTNU.Curated, ReMap, TRRUST, DoRothEA confidence A; PMID 17761754, 19139263, 22378194]
- Myc (Myc proto-oncogene protein) induces transcription of A6K295 [ExTRI, KEGG, ReMap, RegNetwork, SIGNOR, TRED, TRRUST, DoRothEA confidence A; PMID 12835716, 20682794, 22395148]
- A0A0G2JSI8 induces transcription of A6K295 [HTRIdb, TRRUST, DoRothEA confidence D; PMID 15790678, 20610535]
- A6K9B6 represses transcription of A6K295 [Pavlidis2021; PMID 22465667, 30093555]
- Runx1 induces transcription of A6K295 [ExTRI, PAZAR, ReMap, DoRothEA confidence B; PMID 17431401, 20019798]
- Sp1 (Transcription factor Sp1) represses transcription of A6K295 [ExTRI, ReMap, TRRUST, DoRothEA confidence A; PMID 11297539, 12840223]
- A0A8I5ZY85 regulates transcription of A6K295 [TRRUST; PMID 24389100]
- Foxp3 regulates transcription of A6K295 [HTRIdb; PMID 20554955]
- Nfkb2 induces transcription of A6K295 [ReMap, TRRUST, DoRothEA confidence A; PMID 18504428]
- Nr3c1 represses transcription of A6K295 [ARACNe-GTEx, ReMap, TRRUST, DoRothEA confidence A; PMID 9154817]
- Pax6 (Paired box protein Pax-6) represses transcription of A6K295 [ExTRI, Pavlidis2021; PMID 23622063]
- Rela induces transcription of A6K295 [ReMap, TRRUST, DoRothEA confidence A; PMID 18504428]
- Smad6 represses transcription of A6K295 [TFactS; PMID 15254224]
- Tcf3 represses transcription of A6K295 [ReMap, TRRUST, DoRothEA confidence A; PMID 21788410]
- Zfp382 represses transcription of A6K295 [ExTRI, TRRUST, DoRothEA confidence D; PMID 20682794]
- Transcription factors without a cited paper, each regulates transcription of A6K295: Max [KEGG, ReMap, DoRothEA confidence B]
- Binding partners, no direction known: A0A8I6A6S0 [Cui2007, HINT, Wang; PMID 33961781]; A6K295 [HINT, HPRD, NetPath; PMID 11124804, 9751050, 10477583, 17208333]; Hsp90ab1 [HINT, IntAct, Lit-BM-17; PMID 33961781, 22939624]